# autosomal dominant intellectual developmental disorder 36

Organism: Mus musculus
Source: Rat Genome Database disease ontology annotations
Evidence codes: ISO sequence orthology

An autosomal dominant intellectual developmental disorder that has material basis in an autosomal dominant mutation of the PPP2R1A gene on chromosome 19q13.41.

Genes annotated directly (1):
- Ppp2r1a (protein phosphatase 2, regulatory subunit A, alpha): ISO from OMIM; ISO from ClinVar PMID:17576681

Identifier: DOID:0070066
Synonyms: autosomal dominant mental retardation 36; autosomal dominant non-syndromic intellectual disability 36; HJS2; Houge-Janssens syndrome 2; MICROCEPHALY-CORPUS CALLOSUM HYPOPLASIA-INTELLECTUAL DISABILITY-FACIAL DYSMORPHISM SYNDROME; MRD36
Parent terms: is a autosomal dominant intellectual developmental disorder; is a Houge-Janssens Syndrome
